Ribosome 50S subunit in Nitrosopumilus maritimus SCM1

Genome GCF_000018465.1 (Nitrososphaerota); 16 of 33 orthologous groups present.

- RplA, Ribosomal protein L1 (COG0081): NMAR_RS02050 (WP_012214765.1, 220 aa)
- RplB, Ribosomal protein L2 (COG0090): NMAR_RS00535 (WP_012214489.1, 244 aa)
- RplC, Ribosomal protein L3 (COG0087): NMAR_RS04325 (WP_012215192.1, 331 aa)
- RplD, Ribosomal protein L4 (COG0088): NMAR_RS04320 (WP_012215191.1, 271 aa)
- RplE, Ribosomal protein L5 (COG0094): NMAR_RS04265 (WP_012215180.1, 173 aa)
- RplF, Ribosomal protein L6P/L9E (COG0097): NMAR_RS04250 (WP_012215177.1, 185 aa)
- RplJ, Ribosomal protein L10 (COG0244): NMAR_RS02045 (WP_012214764.1, 288 aa)
- RplK, Ribosomal protein L11 (COG0080): NMAR_RS02065 (WP_012214768.1, 159 aa)
- RplM, Ribosomal protein L13 (COG0102): NMAR_RS02280 (WP_012214809.1, 154 aa)
- RplN, Ribosomal protein L14 (COG0093): NMAR_RS04280 (WP_012215183.1, 140 aa)
- RplO, Ribosomal protein L15 (COG0200): NMAR_RS02150 (WP_012214784.1, 154 aa)
- RplP, Ribosomal protein L16/L10AE (COG0197): NMAR_RS02400 (WP_012214832.1, 169 aa)
- RplR, Ribosomal protein L18 (COG0256): NMAR_RS02135 (WP_012214781.1, 160 aa)
- RplV, Ribosomal protein L22 (COG0091): NMAR_RS04305 (WP_012215188.1, 152 aa)
- RplW, Ribosomal protein L23 (COG0089): NMAR_RS04315 (WP_012215190.1, 88 aa)
- RpmD, Ribosomal protein L30/L7E (COG1841): NMAR_RS02145 (WP_012214783.1, 155 aa)
Not found in this genome: RplI (COG0359), RplL (COG0222), RplQ (COG0203), RplS (COG0335), RplT (COG0292), RplU (COG0261), RplX (COG0198), RplY (COG1825), RpmA (COG0211), RpmB (COG0227), RpmC (COG0255), RpmE (COG0254), RpmF (COG0333), RpmG (COG0267), RpmH (COG0230), RpmI (COG0291), RpmJ (COG0257)
